ABC transporters - Streptomyces explomaris
KEGG pathway sexp02010
Organism: Streptomyces explomaris (Prokaryotes > Bacteria > Actinomycetota > Streptomyces)
Derived from the reference map by orthology, which does not show that the pathway is active here.
Only part of this genome's gene assignments is listed here.
Class: Environmental Information Processing > Membrane transport

The ATP-binding cassette (ABC) transporters form one of the largest known protein families, and are widespread in bacteria, archaea, and eukaryotes. They couple ATP hydrolysis to active transport of a wide variety of substrates such as ions, sugars, lipids, sterols, peptides, proteins, and drugs. The structure of a prokaryotic ABC transporter usually consists of three components; typically two integral membrane proteins each having six transmembrane segments, two peripheral proteins that bind and hydrolyze ATP, and a periplasmic (or lipoprotein) substrate-binding protein. Many of the genes for the three components form operons as in fact observed in many bacterial and archaeal genomes. On the other hand, in a typical eukaryotic ABC transporter, the membrane spanning protein and the ATP-binding protein are fused, forming a multi-domain protein with the membrane-spanning domain (MSD) and the nucleotide-binding domain (NBD).

Interactions and regulation (reference wiring, genes placed by orthology)
- Orthophosphate is linked to the complex of pstB + pstA + pstC + pstS (relation type not given).
- Alkanesulfonate is linked to SLV14_001789 [ssuA] (relation type not given).
- Spermidine/Putrescine is linked to SLV14_002191 [potD] (relation type not given).
- Molybdate is linked to modA (relation type not given).
- Maltose/Maltodextrin is linked to ugpC (relation type not given).
- Betaine/Choline/L-Proline is linked to SLV14_003423 [opuC] (relation type not given).
- Galactose oligosaccharide/Cyclomaltodextrin/Maltodextrin is linked to the complex of ugpC + SLV14_005686 [cycB] (relation type not given).
- L-Valine/L-Leucine/L-Isoleucine is linked to SLV14_003105 [livK]/SLV14_005938 [livK] (relation type not given).
- Melibiose/Raffinose/Isomaltotriose is linked to ugpC (relation type not given).
- Mannitol/D-Sorbitol is linked to ugpC (relation type not given).
- D-Methionine is linked to SLV14_006423 [metI] (relation type not given).
- Sucrose/Maltose/alpha,alpha-Trehalose is linked to the complex of ugpC + SLV14_007634 [aglF] (relation type not given).
- Oligopeptide is linked to SLV14_002712 [oppB] (relation type not given).
- N-Acetyl-D-glucosamine is linked to the complex of SLV14_001896 [ngcG] + ngcE (relation type not given).
- Cellobiose is linked to ugpC (relation type not given).
- Chitobiose is linked to SLV14_000813 [chiG] (relation type not given).
- alpha-1,5-L-Arabinobiose/alpha-1,5-L-Arabinotriose/alpha-1,5-L-Arabinotetraose is linked to ugpC (relation type not given).
- Chitobiose is linked to ugpC (relation type not given).
- Coelichelin/Fe-enterobactin is linked to SLV14_006134 [fepG] (relation type not given).
- D-Glucose/D-Mannose is linked to ugpC (relation type not given).
- D-Xylose is linked to SLV14_007267 [xylF] (relation type not given).
- AI-2/D-Ribose/D-Xylose is linked to SLV14_007385 [rbsB] (relation type not given).
- Cobalt ion is linked to cbiQ (relation type not given).
- Nickel is linked to cbiQ (relation type not given).

Genes
- SLV14_003105: ABC transporter substrate-binding protein [K01999]
- SLV14_005938: branched-chain amino acid ABC transporter substrate-binding protein [K01999]
- cbiQ (SLV14_004773): cobalt/nickel transport system permease protein [K02008]
- modA (SLV14_007121): molybdate transport system substrate-binding protein [K02020]
- pstB (SLV14_003340): phosphate ABC transporter ATP-binding protein PstB [K02036; EC 7.3.2.1]
- pstC (SLV14_003338): phosphate transport system permease protein [K02037]
- pstA (SLV14_003339): phosphate transport system permease protein [K02038]
- pstS (SLV14_003337): phosphate transport system substrate-binding protein [K02040]
- SLV14_006423: ABC transporter permease [K02072]
- SLV14_003423: ABC transporter substrate-binding protein [K05845]
- ftsX (SLV14_004992): cell division transport system permease protein [K09811]
- ftsE (SLV14_004991): cell division transport system ATP-binding protein [K09812]
- ugpC (SLV14_003256): multiple sugar transport system ATP-binding protein [K10112; EC 7.5.2.-]
- ngcE (SLV14_001898): N-acetylglucosamine transport system substrate-binding protein [K10200]
- SLV14_001896: carbohydrate ABC transporter permease [K10202]
- SLV14_007634: ABC transporter permease subunit [K10233]
- SLV14_007385: substrate-binding domain-containing protein [K10439]
- SLV14_007267: substrate-binding domain-containing protein [K10543]
- SLV14_002191: spermidine/putrescine ABC transporter substrate-binding protein [K11069]
- SLV14_001789: aliphatic sulfonate ABC transporter substrate-binding protein [K15553]
- SLV14_002712: ABC transporter permease [K15581]
- SLV14_005686: extracellular solute-binding protein [K15770]
- cydD (SLV14_003963): ATP-binding cassette, subfamily C, bacterial CydCD [K16014]
- SLV14_000813: carbohydrate ABC transporter permease [K17246]
- SLV14_003301: ABC transporter ATP-binding protein/permease [K18887]
- SLV14_006134: iron chelate uptake ABC transporter family permease subunit [K23187]
